L-histidine degradation into L-glutamate in Bacillus methanolicus PB1

Class: Amino-acid degradation. Proteins placed by automatic annotation (unreviewed entries).

Sub-pathway: N-formimidoyl-L-glutamate from L-histidine
Step 1 of 3: histidine ammonia-lyase (EC 4.3.1.3). Genes: PB1_04335 (I3E6L4)
  L-histidine = trans-urocanate + NH4(+) [RHEA:21232]
